A KEGG organism pathway
Organism: Xylanimonas cellulosilytica (Prokaryotes > Bacteria > Actinomycetota > Xylanimonas)
Projected from a reference pathway through KEGG orthologs, so not all of it need apply to this organism.

Reactions
  L-Glutamate => L-Glutamyl 5-phosphate. ATP + L-Glutamate <=> ADP + L-Glutamyl 5-phosphate (R00239, EC 2.7.2.11). Catalysed by glutamate 5-kinase: Xcel_2256.
  L-Glutamyl 5-phosphate => L-Glutamate 5-semialdehyde. L-Glutamate 5-semialdehyde + Orthophosphate + NADP+ <=> L-Glutamyl 5-phosphate + NADPH + H+ (R03313, EC 1.2.1.41). Catalysed by glutamate-5-semialdehyde dehydrogenase: Xcel_2254.

The pathway described above: Carbapenem biosynthesis - Xylanimonas cellulosilytica
KEGG pathway xce00332
Class: Metabolism > Biosynthesis of other secondary metabolites
